Organism: Oryza alta
Source: MapMan bin assignment (PLAZA 5.0)

Genes assigned to this bin (4):
GWHGAZTO009594, GWHGAZTO052651, GWHGAZTO061882, GWHGAZTO099056

MapMan bin: Cytoskeleton organisation > plastid movement > actin stability factor (PMI1)
Identifier: 20.5.4
Parent bin: Cytoskeleton organisation > plastid movement
